# Protein homeostasis > proteolysis > aspartic-type peptidase activities

Organism: Actinidia chinensis
Source: MapMan bin assignment (PLAZA 5.0)

Protein homeostasis > proteolysis > aspartic-type peptidase activities > A1-class protease (Pepsin) (81):
Actinidia00692, Actinidia02132, Actinidia02351, Actinidia02364, Actinidia02934, Actinidia03278, Actinidia03460, Actinidia03479, Actinidia03897, Actinidia04006, Actinidia04361, Actinidia04412, Actinidia04649, Actinidia05114, Actinidia05323, Actinidia05717, Actinidia05826, Actinidia05827, Actinidia06235, Actinidia06484, Actinidia06592, Actinidia07197, Actinidia07272, Actinidia08514, Actinidia08515,
Actinidia09148, Actinidia09724, Actinidia09929, Actinidia10155, Actinidia10296, Actinidia11206, Actinidia11864, Actinidia12005, Actinidia13037, Actinidia13746, Actinidia14001, Actinidia14220, Actinidia14434, Actinidia14864, Actinidia15234, Actinidia16053, Actinidia16447, Actinidia16629, Actinidia17201, Actinidia17739, Actinidia18263, Actinidia18651, Actinidia18857, Actinidia20048, Actinidia20061,
Actinidia20247, Actinidia21241, Actinidia21308, Actinidia21903, Actinidia22277, Actinidia22945, Actinidia23480, Actinidia24163, Actinidia24556, Actinidia25462, Actinidia25716, Actinidia27751, Actinidia28728, Actinidia28939, Actinidia29328, Actinidia29476, Actinidia29477, Actinidia29618, Actinidia29758, Actinidia31307, Actinidia31740, Actinidia32512, Actinidia32947, Actinidia33591, Actinidia35162,
Actinidia35906, Actinidia37941, Actinidia38398, Actinidia39821, Actinidia40187, Actinidia40188

Identifier: 19.4.3
Parent bin: Protein homeostasis > proteolysis
Child terms with annotated genes: Protein homeostasis > proteolysis > aspartic-type peptidase activities > A1-class protease (Pepsin) (81)
